Organism: Vicia faba var. faba

Inferred computationally, by protein orthology, from the curated rice pathway; names of forms and residue numbers follow that pathway's proteins.

Steps, following the curated links (steps without a link are placed after those that make their inputs):

Step 1: Conversion of L-Phe into phenylpyruvate utilizing 2-oxo-glutarate
Inputs: L-Phe + 2OG
Outputs: L-Glu + phenylpyruvate
Compartment: cytosol
Where:
  L-Phe = L-phenylalanine zwitterion
  2OG = 2-oxoglutarate(2-)
  L-Glu = L-glutamate(1-)
  phenylpyruvate = keto-phenylpyruvic acid

Step 2: Conversion of cytosolic phenylpyruvate into phenylacetaldehyde
Inputs: phenylpyruvate
Outputs: CO2 + Phenylacetaldehyde
Compartment: cytosol
Catalysed by: Homologues of PDC2, phenylpyruvate decarboxylase activity (EC 4.1.1.43)
Where:
  Homologues of PDC2 = any of Vfaba.Hedin2.R1.2g252200, Vfaba.Hedin2.R1.2g252120, Vfaba.Hedin2.R1.2g252160, Vfaba.Hedin2.R1.2g252080, Vfaba.Hedin2.R1.5g050000
Follows, from another pathway: aromatic amino acid transferase
Leads to: step 3

Step 3: Conversion of cytosolic phenylacetaldehyde into phenylethanol
Inputs: Phenylacetaldehyde + NADH
Outputs: NAD+ + 2-phenylethanol
Compartment: cytosol
Catalysed by: ADH, alcohol dehydrogenase (NAD+) activity (EC 1.1.1.1)
Where:
  ADH = any of Homologues of ADH, Vfaba.Hedin2.R1.5g128880
  Homologues of ADH = any of Vfaba.Hedin2.R1.1g445160, Vfaba.Hedin2.R1.5g165360, Vfaba.Hedin2.R1.5g185160, Vfaba.Hedin2.R1.1g319160, Vfaba.Hedin2.R1.2g035040, Vfaba.Hedin2.R1.2g127680, Vfaba.Hedin2.R1.2g199760, Vfaba.Hedin2.R1.2g127880, Vfaba.Hedin2.R1.1g236320, Vfaba.Hedin2.R1.6g193000, Vfaba.Hedin2.R1.2g127840, Vfaba.Hedin2.R1.2g240560, Vfaba.Hedin2.R1.2g100240, Vfaba.Hedin2.R1.2g127760, Vfaba.Hedin2.R1.4g041360, Vfaba.Hedin2.R1.6g183520, Vfaba.Hedin2.R1.2g267360, Vfaba.Hedin2.R1.2g127800, Vfaba.Hedin2.R1.2g127720

Genes (25): Vfaba.Hedin2.R1.1g236320, Vfaba.Hedin2.R1.1g319160, Vfaba.Hedin2.R1.1g445160, Vfaba.Hedin2.R1.2g035040, Vfaba.Hedin2.R1.2g100240, Vfaba.Hedin2.R1.2g127680, Vfaba.Hedin2.R1.2g127720, Vfaba.Hedin2.R1.2g127760, Vfaba.Hedin2.R1.2g127800, Vfaba.Hedin2.R1.2g127840, Vfaba.Hedin2.R1.2g127880, Vfaba.Hedin2.R1.2g199760, Vfaba.Hedin2.R1.2g240560, Vfaba.Hedin2.R1.2g252080, Vfaba.Hedin2.R1.2g252120, Vfaba.Hedin2.R1.2g252160, Vfaba.Hedin2.R1.2g252200, Vfaba.Hedin2.R1.2g267360, Vfaba.Hedin2.R1.4g041360, Vfaba.Hedin2.R1.5g050000, Vfaba.Hedin2.R1.5g128880, Vfaba.Hedin2.R1.5g165360, Vfaba.Hedin2.R1.5g185160, Vfaba.Hedin2.R1.6g183520, Vfaba.Hedin2.R1.6g193000

Pathway: Phenylalanine degradation III
Plant Reactome R-VFA-1119267; GO: L-phenylalanine catabolic process (GO:0006559)

Parent pathway: Amino acid catabolism